A KEGG organism pathway
Organism: Ursus americanus (American black bear) (Eukaryotes > Animals > Mammals > Carnivora)
Projected from a reference pathway through KEGG orthologs, so not all of it need apply to this organism.

[Interactions and regulation (reference wiring, genes placed by orthology)]
- KRAS activates PIK3CD group (PIK3CD, PIK3CA, PIK3CB, PIK3R2, PIK3R3, PIK3R1), BRAF/RAF1/ARAF and RALGDS group (RALGDS, 123779677 [RALGDS], 123784908 [RALGDS], 123784911 [RALGDS], 123803286 [RALGDS], 123803339 [RALGDS]).
- BRAF/RAF1/ARAF activates MAP2K1 by phosphorylation.
- MAP2K1 activates MAPK3/MAPK1 and MAPK10/MAPK9/MAPK8 by phosphorylation.
- RALGDS group activates RALA/RALB.
- RALA/RALB activates RALBP1 and PLD1/PLD2.
- PLD1/PLD2 activates Phosphatidate.
- RALBP1 inhibits RAC1 group (RAC1, CDC42, RAC2, RAC3, 123803163 [CDC42]).
- Phosphatidylinositol-3,4,5-trisphosphate activates PIK3CD group, ARHGEF6 and AKT2/AKT3/AKT1.
- ARHGEF6 activates RAC1/RAC2/RAC3.
- RAC1/RAC2/RAC3 activates NFKB1/RELA.
- AKT2/AKT3/AKT1 activates CHUK/IKBKB/IKBKG by phosphorylation.
- AKT2/AKT3/AKT1 inhibits BAD and CASP9 by phosphorylation.
- BAD inhibits BCL2L1.
- CHUK/IKBKB/IKBKG activates NFKB1/RELA.
- TGFA activates EGFR.
- EGFR binds ERBB2.
- EGF activates EGFR.
- The complex of ERBB2 + EGFR activates JAK1.
- The complex of ERBB2 + EGFR acts indirectly on PIK3CD group.
- PIK3CD group activates Phosphatidylinositol-3,4,5-trisphosphate.
- AKT2/AKT3/AKT1 activates BCL2L1.
- AKT2/AKT3/AKT1 acts indirectly on NFKB1/RELA.
- AKT2/AKT3/AKT1 activates MTOR by phosphorylation.
- MTOR activates RPS6KB1/RPS6KB2.
- NFKB1/RELA induces expression of VEGFA.
- JAK1 activates STAT3 and STAT1 by phosphorylation.
- STAT1 induces expression of VEGFA.
- STAT3 induces expression of VEGFA.
- 123781143 [CDKN2A] dissociates from CDK4/CDK6 (missing interaction).
- CDK4/CDK6 binds CCND1.
- TP53 has lost its interaction with CDKN1A, GADD45G/GADD45B/GADD45A, BAX, BAK1, DDB2 and POLK.
- The complex of CDK4/CDK6 + CCND1 phosphorylates RB1.
- RB1 dissociates from E2F1/E2F2/E2F3.
- TGFB1/TGFB2/TGFB3 activates the complex of TGFBR1 + TGFBR2.
- The complex of TGFBR1 + TGFBR2 activates SMAD2/SMAD3 by phosphorylation.
- SMAD2/SMAD3 binds SMAD4.
- TGFBR1 binds TGFBR2.
- BRCA2 binds RAD51.

[Genes]
- PIK3CD (123779078): phosphatidylinositol 4,5-bisphosphate 3-kinase catalytic subunit delta isoform isoform X1 [K00922; EC 2.7.1.153]
- PIK3CA (123786407): phosphatidylinositol 4,5-bisphosphate 3-kinase catalytic subunit alpha isoform [K00922; EC 2.7.1.153]
- PIK3CB (123788422): phosphatidylinositol 4,5-bisphosphate 3-kinase catalytic subunit beta isoform isoform X1 [K00922; EC 2.7.1.153]
- PLD1 (123786391): phospholipase D1 isoform X1 [K01115; EC 3.1.4.4]
- PLD2 (123792197): phospholipase D2 [K01115; EC 3.1.4.4]
- CDK4 (123787201): cyclin-dependent kinase 4 [K02089; EC 2.7.11.22]
- CDK6 (123789288): cyclin-dependent kinase 6 [K02091; EC 2.7.11.22]
- BAD (123778440): bcl2-associated agonist of cell death [K02158]
- BAX (123776228): apoptosis regulator BAX isoform X1 [K02159]
- NFKB1 (123788912): nuclear factor NF-kappa-B p105 subunit isoform X1 [K02580]
- PIK3R2 (123779926): phosphatidylinositol 3-kinase regulatory subunit beta [K02649]
- PIK3R3 (123793748): phosphatidylinositol 3-kinase regulatory subunit gamma isoform X1 [K02649]
- PIK3R1 (123800228): phosphatidylinositol 3-kinase regulatory subunit alpha isoform X1 [K02649]
- POLK (123800189): DNA polymerase kappa isoform X1 [K03511; EC 2.7.7.7]
- EGF (123793362): LOW QUALITY PROTEIN: pro-epidermal growth factor [K04357]
- EGFR (123786270): epidermal growth factor receptor isoform X1 [K04361; EC 2.7.10.1]
- BRAF (123788872): serine/threonine-protein kinase B-raf isoform X1 [K04365; EC 2.7.11.1]
- RAF1 (123802053): RAF proto-oncogene serine/threonine-protein kinase isoform X1 [K04366; EC 2.7.11.1]
- MAP2K1 (123800861): dual specificity mitogen-activated protein kinase kinase 1 isoform X1 [K04368; EC 2.7.12.2]
- MAPK3 (123784602): mitogen-activated protein kinase 3 [K04371; EC 2.7.11.24]
- MAPK1 (123795639): mitogen-activated protein kinase 1 [K04371; EC 2.7.11.24]
- TGFBR2 (123777686): TGF-beta receptor type-2 [K04388; EC 2.7.11.30]
- RAC1 (123802589): ras-related C3 botulinum toxin substrate 1 [K04392]
- CDC42 (123782153): cell division control protein 42 homolog isoform X1 [K04393]
- 123803163: cell division control protein 42 homolog [K04393]
- CASP9 (123777792): caspase-9 isoform X1 [K04399; EC 3.4.22.62]
- GADD45G (123776460): growth arrest and DNA damage-inducible protein GADD45 gamma [K04402]
- GADD45B (123793985): growth arrest and DNA damage-inducible protein GADD45 beta [K04402]
- GADD45A (123795328): growth arrest and DNA damage-inducible protein GADD45 alpha [K04402]
- MAPK10 (123788054): mitogen-activated protein kinase 10 isoform X1 [K04440; EC 2.7.11.24]
- MAPK9 (123790496): mitogen-activated protein kinase 9 isoform X1 [K04440; EC 2.7.11.24]
- MAPK8 (123800287): mitogen-activated protein kinase 8 isoform X1 [K04440; EC 2.7.11.24]
- TP53 (123792132): cellular tumor antigen p53 [K04451]
- AKT2 (123784096): RAC-beta serine/threonine-protein kinase isoform X1 [K04456; EC 2.7.11.1]
- AKT3 (123791373): RAC-gamma serine/threonine-protein kinase isoform X1 [K04456; EC 2.7.11.1]
- AKT1 (123793473): RAC-alpha serine/threonine-protein kinase isoform X1 [K04456; EC 2.7.11.1]
- CHUK (123795860): LOW QUALITY PROTEIN: inhibitor of nuclear factor kappa-B kinase subunit alpha [K04467; EC 2.7.11.10]
- RAD51 (123775552): DNA repair protein RAD51 homolog 1 [K04482]
- SMAD2 (123787367): mothers against decapentaplegic homolog 2 isoform X1 [K04500]
- SMAD4 (123787394): mothers against decapentaplegic homolog 4 isoform X1 [K04501]
- CCND1 (123778441): G1/S-specific cyclin-D1 [K04503]
- BCL2L1 (123798690): bcl-2-like protein 1 [K04570]
- TGFBR1 (123781069): TGF-beta receptor type-1 isoform X1 [K04674; EC 2.7.11.30]
- RPS6KB1 (123777184): ribosomal protein S6 kinase beta-1 isoform X1 [K04688; EC 2.7.11.1]
- RPS6KB2 (123778404): ribosomal protein S6 kinase beta-2 isoform X1 [K04688; EC 2.7.11.1]
- STAT3 (123781851): signal transducer and activator of transcription 3 isoform X1 [K04692]
- RELA (123778302): transcription factor p65 [K04735]
- ERBB2 (123779529): receptor tyrosine-protein kinase erbB-2 isoform X1 [K05083; EC 2.7.10.1]
- VEGFA (123796996): vascular endothelial growth factor A [K05448]
- ARHGEF6 (123787608): rho guanine nucleotide exchange factor 6 isoform X1 [K05729]
- RB1 (123791847): retinoblastoma-associated protein [K06618]
- E2F3 (123791040): LOW QUALITY PROTEIN: transcription factor E2F3 [K06620]
- 123781143: cyclin-dependent kinase inhibitor 2A [K06621]
- CDKN1A (123779575): cyclin-dependent kinase inhibitor 1 [K06625]
- MTOR (123779112): LOW QUALITY PROTEIN: serine/threonine-protein kinase mTOR [K07203; EC 2.7.11.1]
- IKBKB (123780295): inhibitor of nuclear factor kappa-B kinase subunit beta isoform X1 [K07209; EC 2.7.11.10]
- IKBKG (123791737): NF-kappa-B essential modulator-like [K07210]
- KRAS (123801699): GTPase KRas isoform X1 [K07827]
- RALA (123789432): ras-related protein Ral-A [K07834]
- RALB (123796600): ras-related protein Ral-B [K07835]
- RAC2 (123780787): ras-related C3 botulinum toxin substrate 2 isoform X1 [K07860]
- RAC3 (123777961): ras-related C3 botulinum toxin substrate 3 isoform X1 [K07861]
- RALGDS (123775706): LOW QUALITY PROTEIN: ral guanine nucleotide dissociation stimulator [K08732]
- 123779677: ral guanine nucleotide dissociation stimulator-like [K08732]
- 123784908: ral guanine nucleotide dissociation stimulator-like isoform X1 [K08732]
- 123784911: ral guanine nucleotide dissociation stimulator-like isoform X1 [K08732]
- 123803286: ral guanine nucleotide dissociation stimulator-like isoform X1 [K08732]
- 123803339: ral guanine nucleotide dissociation stimulator-like isoform X1 [K08732]
- RALBP1 (123789913): ralA-binding protein 1 [K08773]
- TGFA (123786035): protransforming growth factor alpha isoform X1 [K08774]
- BRCA2 (123791929): breast cancer type 2 susceptibility protein [K08775]
- ARAF (123786515): serine/threonine-protein kinase A-Raf [K08845; EC 2.7.11.1]
- E2F2 (123782351): transcription factor E2F2 [K09389]
- DDB2 (123785020): DNA damage-binding protein 2 isoform X1 [K10140]
- JAK1 (123795350): tyrosine-protein kinase JAK1 [K11217; EC 2.7.10.2]
- STAT1 (123798145): signal transducer and activator of transcription 1-alpha/beta isoform X1 [K11220]
- TGFB1 (123781846): transforming growth factor beta-1 proprotein isoform X1 [K13375]
- TGFB2 (123800112): transforming growth factor beta-2 proprotein isoform X1 [K13376]
- TGFB3 (123798962): transforming growth factor beta-3 proprotein [K13377]
- BAK1 (123790912): bcl-2 homologous antagonist/killer [K14021]
- E2F1 (123798360): transcription factor E2F1 [K17454]
- SMAD3 (123800821): mothers against decapentaplegic homolog 3 [K23605]

This pathway is Pancreatic cancer - Ursus americanus (American black bear).
KEGG pathway uar05212
Class: Human Diseases > Cancer: specific types

Infiltrating ductal adenocarcinoma is the most common malignancy of the pancreas. When most investigators use the term 'pancreatic cancer' they are referring to pancreatic ductal adenocarcinoma (PDA). Normal duct epithelium progresses to infiltrating cancer through a series of histologically defined precursors (PanINs). The overexpression of HER-2/neu and activating point mutations in the K-ras gene occur early, inactivation of the p16 gene at an intermediate stage, and the inactivation of p53, SMAD4, and BRCA2 occur relatively late. Activated K-ras engages multiple effector pathways. Although EGF receptors are conventionally regarded as upstream activators of RAS proteins, they can also act as RAS signal transducers via RAS-induced autocrine activation of the EGFR family ligands. Moreover, PDA shows extensive genomic instability and aneuploidy. Telomere attrition and mutations in p53 and BRCA2 are likely to contribute to these phenotypes. Inactivation of the SMAD4 tumour suppressor gene leads to loss of the inhibitory influence of the transforming growth factor-beta signalling pathway.
